A KEGG organism pathway
Organism: Macaca nemestrina (pig-tailed macaque) (Eukaryotes > Animals > Mammals > Primates)
Projected from a reference pathway through KEGG orthologs, so not all of it need apply to this organism.

[Interactions and regulation (reference wiring, genes placed by orthology)]
* RAC1 activates the complex of WASF1/WASF2/WASF3 + ABI1 + NCKAP1L/NCKAP1 + CYFIP2/CYFIP1 + BRK1.
* CYTH4 group (CYTH4, CYTH1, CYTH2, CYTH3) activates ARF6.
* ARF6 activates ARF1.
* ARF1 activates the complex of WASF1/WASF2/WASF3 + ABI1 + NCKAP1L/NCKAP1 + CYFIP2/CYFIP1 + BRK1.
* ARHGEF1 activates RHOA and CDC42.
* CDC42 indirectly activates ACTG1/ACTB/105474784 [ACTB_G1].
* RHOA indirectly activates ACTG1/ACTB/105474784 [ACTB_G1].
* WASF1/WASF2/WASF3 activates ACTR2 group (ACTR2, ACTR3B, ACTR3, ARPC5L, ARPC5, ARPC4, ARPC3, ARPC1B, ARPC1A, ARPC2).
* ACTR2 group activates ACTG1/ACTB/105474784 [ACTB_G1].
* MYO1B group (MYO1B, MYO1C, MYO1A, MYO1F, MYO1D, MYO1E, MYO1H, MYO1G, MYO5B, MYO5C, MYO5A, MYO6, MYO10, MYH9, MYH11, MYH10, MYH14) binds ACTG1/ACTB/105474784 [ACTB_G1].
* RAC1 activates WASF2.
* WASF2 activates ACTR2 group.
* F2 activates LPAR1 group (LPAR1, LPAR2, LPAR4, LPAR5, F2R, 105475951 [LPAR1]).
* LPAR1 group activates GNA12/GNA13.
* GNA12/GNA13 activates ARHGEF1/ARHGEF11/ARHGEF12.
* ARHGEF1/ARHGEF11/ARHGEF12 activates RHOA.
* RHOA activates ROCK1/ROCK2.
* 1-Acyl-sn-glycerol 3-phosphate activates LPAR1 group.
* NHERF1 activates EZR.
* EZR indirectly activates RHOA.
* TUBA3E group (TUBA3E, TUBA8, TUBA1C, TUBAL3, 105465824 [TUBA], 105481257 [TUBA], 105492882 [TUBA], 105492883 [TUBA]) inhibits ARHGEF2.
* ARHGEF2 activates RHOA.
* CDC42 activates WASL.
* WASL activates ACTR2 group.
* TUBB1 group (TUBB1, TUBB4B, TUBB6, TUBB4A, TUBB, 105466775 [TUBB], 105472008 [TUBB], 105487325 [TUBB], 105487326 [TUBB]) inhibits ARHGEF2.
* IL1B activates IL1R1.
* IL1R1 activates the complex of MYD88 + TIRAP.
* PTPN6/PTPN11 inhibits TRAF6.
* TRAF6 activates the complex of TAB1/TAB2/TAB3 + MAP3K7.
* The complex of TAB1/TAB2/TAB3 + MAP3K7 activates the complex of IKBKB + CHUK + 105471007 [IKBKG] by phosphorylation.
* The complex of TAB1/TAB2/TAB3 + MAP3K7 indirectly activates MAPK1/MAPK3, MAPK10/MAPK9/MAPK8 and MAPK14 group (MAPK14, MAPK13, MAPK11, MAPK12).
* The complex of IKBKB + CHUK + 105471007 [IKBKG] phosphorylates NFKBIA/NFKBIB.
* NFKBIA/NFKBIB dissociates from the complex of RELA + NFKB1.
* The complex of RELA + NFKB1 induces expression of TNF, IL1B, IL6 and CXCL8.
* MAPK10/MAPK9/MAPK8 activates FOS/JUN by phosphorylation.
* FOS/JUN induces expression of TNF, IL1B, IL6 and CXCL8.
* MAPK1/MAPK3 activates FOS/JUN by phosphorylation.
* MAPK14 group activates FOS/JUN by phosphorylation.
* NCK1/NCK2 activates WIPF2/WIPF3/WIPF1.
* WIPF2/WIPF3/WIPF1 activates WASL.
* Lipopolysaccharide activates TLR4.
* TLR4 activates the complex of MYD88 + TIRAP.
* TLR5 activates MYD88.
* MYD88 activates IRAK1/IRAK4.
* IRAK1/IRAK4 activates TRAF6.
* RPS3 activates RELA.
* TNF activates TNFRSF1A.
* TNFRSF1A activates TRADD and the complex of FADD + TRADD.
* TRADD activates TRAF2.
* TRAF2 activates RIPK1.
* RIPK1 activates the complex of TAB1/TAB2/TAB3 + MAP3K7.
* The complex of FADD + TRADD activates CASP8.
* CASP8 activates CASP3/105492342 [CASP3] and CASP7.
* GAPDH activates TRAF2.
* TNFSF10 activates TNFRSF10B/TNFRSF10A.
* TNFRSF10B/TNFRSF10A activates FADD.
* FADD activates CASP8.
* FASLG activates STAMBPL1.
* STAMBPL1 activates FADD.
* TMBIM6 inhibits BAK1 and BAX.
* BAX indirectly activates CYCS group (CYCS, 105477037 [CYC], 105477715 [CYC], 105485043 [CYC], 105486922 [CYC], 105487609 [CYC], 105491771 [CYC], 105495023 [CYC], 105495842 [CYC], 105497820 [CYC], 112428088 [CYC]).
* CYCS group activates CASP9.
* CASP9 activates CASP3/105492342 [CASP3] and CASP7.
* BAK1 indirectly activates CYCS group.
* ABCF2 indirectly inhibits CASP9.
* NAIP activates NLRP4.
* NLRP4 activates the complex of PYCARD + 105493685 [CASP1]/105493689 [CASP1].
* NLRP3 activates the complex of PYCARD + 105493685 [CASP1]/105493689 [CASP1].
* Lipopolysaccharide activates 105493691 [CASP4].
* 105493691 [CASP4] activates 105493685 [CASP1]/105493689 [CASP1].
* 105493685 [CASP1]/105493689 [CASP1] activates IL18 and IL1B.

[Genes]
* GAPDH (105484185): glyceraldehyde-3-phosphate dehydrogenase isoform X2 [K00134; EC 1.2.1.12]
* F2 (105471671): prothrombin [K01313; EC 3.4.21.5]
* 105493685: caspase-1 isoform X1 [K01370; EC 3.4.22.36]
* 105493689: caspase-1 isoform X1 [K01370; EC 3.4.22.36]
* BAX (105478665): apoptosis regulator BAX isoform X1 [K02159]
* CASP3 (105466747): LOW QUALITY PROTEIN: caspase-3 [K02187; EC 3.4.22.56]
* 105492342: caspase-3-like isoform X1 [K02187; EC 3.4.22.56]
* FADD (105469733): FAS-associated death domain protein [K02373]
* NFKB1 (105486337): nuclear factor NF-kappa-B p105 subunit isoform X3 [K02580]
* NFKBIB (105495392): NF-kappa-B inhibitor beta isoform X1 [K02581]
* RIPK1 (105487318): receptor-interacting serine/threonine-protein kinase 1 isoform X1 [K02861; EC 2.7.11.1]
* RPS3 (105468763): small subunit ribosomal protein S3e [K02985]
* TNF (105497642): tumor necrosis factor isoform X2 [K03156]
* TNFRSF1A (105484176): tumor necrosis factor receptor superfamily member 1A [K03158]
* TRADD (105491441): tumor necrosis factor receptor type 1-associated DEATH domain protein isoform X2 [K03171]
* TRAF2 (105471953): TNF receptor-associated factor 2 isoform X1 [K03173; EC 2.3.2.27]
* TRAF6 (105471571): TNF receptor-associated factor 6 [K03175; EC 2.3.2.27]
* F2R (105475117): proteinase-activated receptor 1 [K03914]
* LPAR4 (105464349): lysophosphatidic acid receptor 4 [K04275]
* 105475951: lysophosphatidic acid receptor 1 [K04289]
* LPAR1 (105481062): lysophosphatidic acid receptor 1 [K04289]
* LPAR2 (105492735): lysophosphatidic acid receptor 2 [K04291]
* GNA12 (105483392): guanine nucleotide-binding protein subunit alpha-12 [K04346]
* MAPK1 (105480656): LOW QUALITY PROTEIN: mitogen-activated protein kinase 1 [K04371; EC 2.7.11.24]
* MAPK3 (105482882): mitogen-activated protein kinase 3 [K04371; EC 2.7.11.24]
* FOS (105495778): proto-oncogene c-Fos [K04379]
* IL1R1 (105490126): interleukin 1 receptor type I [K04386]
* FASLG (105484428): tumor necrosis factor ligand superfamily member 6 [K04389]
* STAMBPL1 (105480710): tumor necrosis factor receptor superfamily member 6 precursor [K04390]
* RAC1 (105497946): ras-related C3 botulinum toxin substrate 1 isoform X1 [K04392]
* CDC42 (105494398): cell division control protein 42 homolog isoform X1 [K04393]
* 105493691: caspase-4 [K04394; EC 3.4.22.57, 3.4.22.64]
* CASP7 (105466939): LOW QUALITY PROTEIN: caspase-7 [K04397; EC 3.4.22.60]
* CASP8 (105468105): caspase-8 isoform X1 [K04398; EC 3.4.22.61]
* CASP9 (105473212): caspase-9 [K04399; EC 3.4.22.62]
* TAB1 (105464421): TAK1-binding protein 1 [K04403]
* TAB2 (105489001): TGF-beta-activated kinase 1 and MAP3K7-binding protein 2 isoform X1 [K04404]
* PAK1 (105468800): serine/threonine-protein kinase PAK 1 isoform X1 [K04409; EC 2.7.11.1]
* PAK2 (105470983): LOW QUALITY PROTEIN: serine/threonine-protein kinase PAK 2 [K04410; EC 2.7.11.1]
* MAP3K7 (105496641): mitogen-activated protein kinase kinase kinase 7 isoform X1 [K04427; EC 2.7.11.25]
* MAPK10 (105479668): mitogen-activated protein kinase 10 isoform X1 [K04440; EC 2.7.11.24]
* MAPK9 (105484084): mitogen-activated protein kinase 9 [K04440; EC 2.7.11.24]
* MAPK8 (105486663): mitogen-activated protein kinase 8 isoform X1 [K04440; EC 2.7.11.24]
* MAPK14 (105474512): mitogen-activated protein kinase 14 isoform X1 [K04441; EC 2.7.11.24]
* MAPK13 (105474514): mitogen-activated protein kinase 13 isoform X1 [K04441; EC 2.7.11.24]
* MAPK11 (105489757): mitogen-activated protein kinase 11 [K04441; EC 2.7.11.24]
* MAPK12 (105489758): mitogen-activated protein kinase 12 isoform X1 [K04441; EC 2.7.11.24]
* JUN (105495146): transcription factor AP-1 [K04448]
* CHUK (105478402): inhibitor of nuclear factor kappa-B kinase subunit alpha isoform X1 [K04467; EC 2.7.11.10]
* RHOA (105480439): transforming protein RhoA [K04513]
* ROCK1 (105464762): rho-associated protein kinase 1 isoform X1 [K04514; EC 2.7.11.39]
* IL1B (105471787): interleukin-1 beta [K04519]
* GNA13 (105469013): guanine nucleotide-binding protein subunit alpha-13 isoform X1 [K04639]
* TNFSF10 (105465646): tumor necrosis factor ligand superfamily member 10 [K04721]
* TNFRSF10B (105482067): tumor necrosis factor receptor superfamily member 10A/B [K04722]
* TNFRSF10A (105482149): tumor necrosis factor receptor superfamily member 10A/B [K04722]
* MYD88 (105480196): myeloid differentiation primary response protein MyD88 [K04729]
* IRAK1 (105467308): interleukin-1 receptor-associated kinase 1 [K04730; EC 2.7.11.1]
* IRAK4 (105470108): interleukin-1 receptor-associated kinase 4 isoform X1 [K04733; EC 2.7.11.1]
* NFKBIA (105477978): NF-kappa-B inhibitor alpha [K04734]
* RELA (105469585): transcription factor p65 isoform X1 [K04735]
* TIRAP (105476239): toll-interleukin 1 receptor (TIR) domain-containing adaptor protein [K05403]
* IL6 (105475680): interleukin-6 isoform X1 [K05405]
* IL18 (105493609): interleukin-18 [K05482]
* BAIAP2 (105469290): BAI1-associated protein 2 [K05627]
* ACTG1 (105469296): actin, cytoplasmic 2 [K05692]
* 105474784: LOW QUALITY PROTEIN: actin-like [K05692]
* ACTB (105497365): actin, cytoplasmic 1 [K05692]
* PTPN6 (105484215): tyrosine-protein phosphatase non-receptor type 6 isoform X1 [K05697; EC 3.1.3.48]
* TJP1 (105497535): LOW QUALITY PROTEIN: tight junction protein ZO-1 [K05701]
* FYN (105492092): tyrosine-protein kinase Fyn isoform X1 [K05703; EC 2.7.10.2]
* SRC (105496309): proto-oncogene tyrosine-protein kinase Src isoform X1 [K05704; EC 2.7.10.2]
* ITGB1 (105479922): integrin beta-1 isoform X1 [K05719]
* PAK3 (105490475): serine/threonine-protein kinase PAK 3 isoform X1 [K05733; EC 2.7.11.1]
* WASF2 (105494538): wiskott-Aldrich syndrome protein family member 2 [K05748]
* CYFIP2 (105482372): cytoplasmic FMR1 interacting protein [K05749]
* CYFIP1 (105497425): cytoplasmic FMR1 interacting protein [K05749]
* NCKAP1L (105474219): NCK-associated protein 1 [K05750]
* NCKAP1 (105499550): NCK-associated protein 1 [K05750]
* BRK1 (105477689): chromosome 3 open reading frame 10 [K05752]
* WASF1 (105492062): wiskott-Aldrich syndrome protein family member 1 isoform X1 [K05753]
* ARPC5L (105463913): actin-related protein 2/3 complex subunit 5-like protein [K05754]
* ARPC5 (105484569): actin-related protein 2/3 complex subunit 5 [K05754]
* ARPC4 (105477669): actin-related protein 2/3 complex subunit 4 isoform X1 [K05755]
* ARPC3 (105487152): LOW QUALITY PROTEIN: actin-related protein 2/3 complex subunit 3 [K05756]
* ARPC1B (105497678): actin-related protein 2/3 complex subunit 1B [K05757]
* ARPC1A (105497684): actin-related protein 2/3 complex subunit 1A [K05757]
* ARPC2 (105481206): actin-related protein 2/3 complex subunit 2 [K05758]
* WASF3 (105490219): wiskott-Aldrich syndrome protein family member 3 isoform X1 [K06083]
* CLDN11 (105465815): claudin-11 [K06087]
* CLDN4 (105466374): claudin-4 [K06087]
* CLDN3 (105466376): claudin-3 [K06087]
* CLDN24 (105466604): putative claudin-24 [K06087]
* CLDN6 (105467893): claudin-6 [K06087]
* CLDN9 (105467894): claudin-9 [K06087]
* CLDN18 (105469931): claudin-18 isoform X1 [K06087]
* CLDN1 (105470860): claudin-1 [K06087]
* CLDN16 (105470861): claudin-16 [K06087]
* CLDN14 (105472660): claudin-14 isoform X1 [K06087]
* CLDN17 (105472757): claudin-17 [K06087]
* CLDN8 (105472758): claudin-8 isoform X1 [K06087]
* CLDN7 (105473315): claudin-7 [K06087]
* CLDN12 (105475472): claudin-12 [K06087]
* CLDN10 (105477374): claudin-10 isoform X1 [K06087]
* CLDN34 (105478110): claudin-34 [K06087]
* CLDN20 (105478720): claudin-20 [K06087]
* CLDN5 (105480727): LOW QUALITY PROTEIN: claudin-5 [K06087]
* CLDN2 (105490437): claudin-2 isoform X1 [K06087]
* CLDN23 (105491138): claudin-23 [K06087]
* CLDN15 (105492740): claudin-15 [K06087]
* CLDN25 (105493581): putative claudin-25 [K06087]
* CLDN19 (105494850): claudin-19 isoform X1 [K06087]
* OCLN (105475186): occludin [K06088]
* CTTN (105469734): src substrate cortactin isoform X1 [K06106]
* HCLS1 (105470302): hematopoietic lineage cell-specific protein [K06106]
* ABCF2 (105474914): ATP-binding cassette, subfamily F, member 2 [K06185]
* ABL1 (105464039): tyrosine-protein kinase ABL1 isoform X1 [K06619; EC 2.7.10.2]
* 105489886: immunoglobulin heavy variable 4-4 [K06856]
* IKBKB (105476527): inhibitor of nuclear factor kappa-B kinase subunit beta isoform X1 [K07209; EC 2.7.11.10]
* 105471007: LOW QUALITY PROTEIN: NF-kappa-B essential modulator-like [K07210]
* PTPN11 (105493385): tyrosine-protein phosphatase non-receptor type 11 isoform X1 [K07293; EC 3.1.3.48]
* NCK1 (105469922): cytoplasmic protein NCK1 isoform X1 [K07365]
* 105465824: tubulin alpha-3 chain isoform X1 [K07374]
* TUBA3E (105466253): tubulin alpha-3E chain [K07374]
* TUBA8 (105480744): tubulin alpha-8 chain isoform X1 [K07374]
* 105481257: tubulin alpha-4A chain isoform X1 [K07374]
* TUBA1C (105492881): tubulin alpha-1C chain [K07374]
* 105492882: tubulin alpha-1A chain [K07374]
* 105492883: tubulin alpha-1A chain [K07374]
* TUBAL3 (105494385): tubulin alpha chain-like 3 [K07374]
* 105466775: tubulin beta-8 chain-like [K07375]
* TUBB1 (105470573): tubulin beta-1 chain [K07375]
* TUBB4B (105471982): tubulin beta-4B chain [K07375]
* 105472008: LOW QUALITY PROTEIN: tubulin beta-8 chain-like [K07375]
* TUBB6 (105478920): tubulin beta-6 chain isoform X1 [K07375]
* TUBB4A (105484639): tubulin beta-4A chain [K07375]
* 105487325: tubulin beta-2B chain [K07375]
* 105487326: tubulin beta chain-like [K07375]
* TUBB (105498618): tubulin beta chain [K07375]
* ARHGEF12 (105476492): Rho guanine nucleotide exchange factor 12 [K07532]
* RAB1A (105465432): ras-related protein Rab-1A [K07874]
* 105466514: ras-related protein Rab-1A [K07874]
* ARF1 (105499662): ADP-ribosylation factor 1 [K07937]
* ARF6 (105481853): ADP-ribosylation factor 6 [K07941]
* EZR (105478746): ezrin isoform X1 [K08007]
* LPAR5 (105484191): lysophosphatidic acid receptor 5 [K08390]
* CYCS (105475711): cytochrome c [K08738]
* 105477037: cytochrome c [K08738]
* 105477715: cytochrome c [K08738]
* 105485043: cytochrome c [K08738]
* 105486922: cytochrome c [K08738]
* 105487609: cytochrome c [K08738]
* 105491771: cytochrome c [K08738]
* 105495023: cytochrome c [K08738]
* 105495842: cytochrome c [K08738]
* 105497820: cytochrome c [K08738]
* 112428088: cytochrome c [K08738]
* CXCL8 (105477300): interleukin-8 precursor [K10030]
* TLR4 (105487117): toll-like receptor 4 precursor [K10160]
* TLR5 (105478117): toll-like receptor 5 [K10168]
* MYH9 (105464519): myosin-9 [K10352]
* MYH11 (105467913): myosin-11 [K10352]
* MYH10 (105474109): myosin-10 isoform X1 [K10352]
* MYH14 (105497163): LOW QUALITY PROTEIN: myosin-14 [K10352]
* MYO1B (105468200): unconventional myosin-Ib isoform X1 [K10356]
* MYO1C (105471616): LOW QUALITY PROTEIN: unconventional myosin-Ic [K10356]
* MYO1A (105474119): unconventional myosin-Ia [K10356]
* MYO1F (105482094): unconventional myosin-If [K10356]
* MYO1D (105485184): unconventional myosin-Id isoform X2 [K10356]
* MYO1E (105489507): unconventional myosin-Ie [K10356]
* MYO1H (105493449): unconventional myosin-Ih isoform X1 [K10356]
* MYO1G (105494225): unconventional myosin-Ig [K10356]
* MYO5B (105489400): unconventional myosin-Vb isoform X1 [K10357]
* MYO5C (105490167): unconventional myosin-Vc isoform X1 [K10357]
* MYO5A (105493105): LOW QUALITY PROTEIN: unconventional myosin-Va [K10357]
* MYO6 (105479431): unconventional myosin-VI [K10358]
* NUCLEOLIN (105473933): nucleolin [K11294]
* ARHGEF1 (105495278): rho guanine nucleotide exchange factor 1 [K12330]
* ARHGEF11 (105498081): rho guanine nucleotide exchange factor 11 isoform X1 [K12331]
* MYO10 (105492331): LOW QUALITY PROTEIN: unconventional myosin-X [K12559]
* ARHGEF2 (105498267): Rho guanine nucleotide exchange factor 2 [K12791]
* TAB3 (105490353): TAK1-binding protein 3 [K12793]
* PYCARD (105482961): apoptosis-associated speck-like protein containing a CARD [K12799]
* NLRP3 (105474735): NACHT, LRR and PYD domains-containing protein 3 [K12800]
* NAIP (105475241): LOW QUALITY PROTEIN: baculoviral IAP repeat-containing protein 1 [K12807]
* NHERF1 (105469134): Na(+)/H(+) exchange regulatory cofactor NHE-RF1 [K13365]
* SEC24C (105466015): protein transport protein SEC24 [K14007]
* SEC24A (105467255): protein transport protein SEC24 [K14007]
* SEC24D (105486188): protein transport protein SEC24 [K14007]
* SEC24B (105486267): protein transport protein SEC24 [K14007]
* BAK1 (105474465): bcl-2 homologous antagonist/killer isoform X1 [K14021]
* ACTR2 (105465161): actin-related protein 2 isoform X1 [K17260]
* ROCK2 (105486481): rho-associated protein kinase 2 isoform X1 [K17388; EC 2.7.11.39]
* CYTH4 (105464492): cytohesin-4 [K18441]
* CYTH1 (105469247): cytohesin-1 isoform X1 [K18441]
* CYTH2 (105478640): cytohesin-2 isoform X1 [K18441]
* CYTH3 (105497921): cytohesin-3 [K18441]
* ACTR3B (105474937): actin-related protein 3B isoform X1 [K18584]
* ACTR3 (105492525): actin-related protein 3 [K18584]
* WIPF2 (105472221): WAS/WASL-interacting protein family member 2 [K19475]
* WIPF3 (105475930): WAS/WASL-interacting protein family member 3 [K19475]
* WIPF1 (105483207): WAS/WASL-interacting protein family member 1 [K19475]
* NCK2 (105490168): cytoplasmic protein NCK2 isoform X1 [K19862]
* BAIAP2L1 (105497768): BAI1-associated protein 2-like protein 1 [K20127]
* TMED10 (105495786): p24 family protein delta-1 [K20352]
* TMBIM6 (105492866): Bax inhibitor 1 [K21889]
* NLRP4 (105488140): NACHT, LRR and PYD domains-containing protein 4 [K22265]
* WASL (105475007): neural Wiskott-Aldrich syndrome protein [K23612]
* ABI1 (105480002): abl interactor 1 [K23649]

Name of this pathway: Pathogenic Escherichia coli infection - Macaca nemestrina (pig-tailed macaque)
KEGG pathway mni05130
Class: Human Diseases > Infectious disease: bacterial
